Organism: Brassica oleracea
Source: MapMan bin assignment (PLAZA 5.0)

Genes assigned to this bin (4):
BolC7t41721H, BolSC29t60462H, BolSC35t60756H, BolSC47t61101H

MapMan bin: Photosynthesis > photophosphorylation > ATP synthase complex > peripheral CF1 subcomplex > subunit epsilon
Identifier: 1.1.9.2.5
Parent bin: Photosynthesis > photophosphorylation > ATP synthase complex > peripheral CF1 subcomplex
